Organism: Rattus norvegicus (translated from human by orthology)

Regulation collected from pathway and interaction resources:
A6J4J4 acts on [this gene product] [NetworKIN, SPIKE; PMID 17570479, 17525332]
A6KHR8 activates [this gene product] [SIGNOR; PMID 26240182]
Foxp3 regulates transcription of [this gene product] [HTRIdb; PMID 20554955]
Binding partners, no direction known: A0A8I5ZSP3 [HINT, IntAct, Wang; PMID 35271311, 36931259]; Ywhag [DOMINO, HINT, HPRD, IntAct, SPIKE, Wang; PMID 15324660, 17353931, 33961781, 35271311, 36931259, 17145710]

Target: Clasp1
Identifier: A0A8I6AEZ5